Methylglyoxal degradation in Oceanibaculum pacificum

Class: Secondary metabolite metabolism. Proteins placed by automatic annotation (unreviewed entries).

Sub-pathway: (R)-lactate from methylglyoxal
Step 1 of 2: lactoylglutathione lyase (EC 4.4.1.5). Genes: AUP43_10380 (A0A154W113)
  (R)-S-lactoylglutathione = methylglyoxal + glutathione [RHEA:19069]
